MapMan bin: Enzyme classification > EC_1 oxidoreductases > EC_1.18 oxidoreductase acting on iron-sulfur protein as donor
Species: Cucumis sativus
Database: MapMan bin assignment (MapMan store resource 536)
Identifier: 50.1.17
Parent bin: Enzyme classification > EC_1 oxidoreductases

Genes assigned to this bin (1):
- csav3_6g052330
